Thiamine diphosphate biosynthesis in Allopusillimonas soli

Class: Cofactor biosynthesis. Proteins placed by automatic annotation (unreviewed entries).

Sub-pathway: thiamine phosphate from 4-amino-2-methyl-5-diphosphomethylpyrimidine and 4-methyl-5-(2-phosphoethyl)-thiazole
Step 1 of 1: thiamine phosphate synthase (EC 2.5.1.3). Genes: thiE (H0A68_04785, A0A853F892)
  2-(2-carboxy-4-methylthiazol-5-yl)ethyl phosphate + 4-amino-2-methyl-5-(diphosphooxymethyl)pyrimidine + 2 H(+) = thiamine phosphate + CO2 + diphosphate [RHEA:47848]
  4-methyl-5-(2-phosphooxyethyl)-thiazole + 4-amino-2-methyl-5-(diphosphooxymethyl)pyrimidine + H(+) = thiamine phosphate + diphosphate [RHEA:22328]
  2-[(2R,5Z)-2-carboxy-4-methylthiazol-5(2H)-ylidene]ethyl phosphate + 4-amino-2-methyl-5-(diphosphooxymethyl)pyrimidine + 2 H(+) = thiamine phosphate + CO2 + diphosphate [RHEA:47844]

Sub-pathway: thiamine diphosphate from thiamine phosphate
Step 1 of 1: thiamine-phosphate kinase (EC 2.7.4.16). Genes: thiL (H0A68_12420, A0A853FDG0)
  thiamine phosphate + ATP = thiamine diphosphate + ADP [RHEA:15913]

Not placed at a step:
Member: phosphomethylpyrimidine synthase (EC 4.1.99.17). Genes: thiC (H0A68_13005, A0A853FCX6)
  5-amino-1-(5-phospho-beta-D-ribosyl)imidazole + S-adenosyl-L-methionine = 4-amino-2-methyl-5-(phosphooxymethyl)pyrimidine + CO + 5'-deoxyadenosine + formate + L-methionine + 3 H(+) [RHEA:24840]
Member: thiazole synthase (EC 2.8.1.10). Genes: thiG (H0A68_16095, A0A853FC86)
  [ThiS sulfur-carrier protein]-C-terminal-Gly-aminoethanethioate + 2-iminoacetate + 1-deoxy-D-xylulose 5-phosphate = [ThiS sulfur-carrier protein]-C-terminal Gly-Gly + 2-[(2R,5Z)-2-carboxy-4-methylthiazol-5(2H)-ylidene]ethyl phosphate + 2 H2O + H(+) [RHEA:26297]
Other members. Genes: H0A68_04780 (A0A853F8P7), thiD (H0A68_12020, A0A853FC01)
